GDP-L-fucose biosynthesis via de novo pathway in Streptomyces hainanensis

Class: Nucleotide-sugar biosynthesis. Proteins placed by automatic annotation (unreviewed entries).

Sub-pathway: GDP-L-fucose from GDP-alpha-D-mannose
Step 2 of 2: GDP-L-fucose synthase (EC 1.1.1.271). Genes: fcl (E1283_20190, A0A4V2Y2K5)
  GDP-beta-L-fucose + NADP(+) = GDP-4-dehydro-alpha-D-rhamnose + NADPH + H(+) [RHEA:18885]
